Pyrimidine metabolism in Borreliella bissettiae DN127
Subsystem of KBase model GCF_000222305.1, a genome-scale metabolic model of Borreliella bissettiae DN127. It holds 30 reactions and 15 genes.
The model file names no subsystems; reactions are grouped by the subsystem or pathway that their identifiers have in BiGG, VMH, KEGG or MetaCyc, so a group may be only a fragment of its pathway.

1. ATP:CMP phosphotransferase, EC 2.7.4.14, 2.7.4.25
   ATP + CMP + H+ ⇌ ADP + CDP  (cytosol)
   Genes: BBIDN127_RS04100 and BBIDN127_RS00625

2. ATP:CDP phosphotransferase, EC 2.7.4.6
   ATP + CDP ⇌ ADP + CTP  (cytosol)
   Genes: BBIDN127_RS02305

3. UTP:ammonia ligase(ADP-forming), EC 6.3.4.2
   ATP + NH3 + UTP ⇌ ADP + Phosphate + CTP + 2 H+  (cytosol)
   Genes: BBIDN127_RS02845

4. 2'-Deoxyuridine 5'-triphosphate:oxydized-thioredoxin 2'-oxidoreductase, EC 1.17.4.2
   CTP + trdrd → H2O + dCTP + trdox  (cytosol)

5. ATP:dCDP phosphotransferase, EC 2.7.4.6
   ATP + dCDP ⇌ ADP + dCTP  (cytosol)
   Genes: BBIDN127_RS02305

6. NADPH:oxidized-thioredoxin oxidoreductase, EC 1.6.4.5, 1.8.1.9
   NADPH + H+ + trdox ⇌ NADP + trdrd  (cytosol)
   Genes: BBIDN127_RS02555

7. ATP:dCMP phosphotransferase, EC 2.7.4.14, 2.7.4.25
   ATP + H+ + dCMP ⇌ ADP + dCDP  (cytosol)
   Genes: BBIDN127_RS04100 and BBIDN127_RS00625

8. ITP:cytidine 5'-phosphotransferase, EC 2.7.1.48
   ITP + Cytidine ⇌ CMP + H+ + IDP  (cytosol)
   Genes: BBIDN127_RS04100 and BBIDN127_RS00625

9. ITP:uridine 5'-phosphotransferase, EC 2.7.1.48
   ITP + Uridine ⇌ H+ + IDP + UMP  (cytosol)
   Genes: BBIDN127_RS00075

10. GTP:uridine 5'-phosphotransferase, EC 2.7.1.48
   GTP + Uridine ⇌ GDP + H+ + UMP  (cytosol)
   Genes: BBIDN127_RS00075

11. ATP:uridine 5'-phosphotransferase, EC 2.7.1.48
   ATP + Uridine ⇌ ADP + H+ + UMP  (cytosol)
   Genes: BBIDN127_RS00075

12. GTP:cytidine 5'-phosphotransferase, EC 2.7.1.-, 2.7.1.48
   GTP + Cytidine ⇌ GDP + CMP + H+  (cytosol)
   Genes: BBIDN127_RS00075

13. uracil hydro-lyase (adding D-ribose 5-phosphate;pseudouridine-5'-phosphate-forming), EC 3.2.-.-, 4.2.1.70
   Uracil + ribose-5-phosphate → H2O + Pseudouridine 5'-phosphate  (cytosol)
   Genes: (BBIDN127_RS04025 and BBIDN127_RS00060) or (BBIDN127_RS00090 and BBIDN127_RS00630 and BBIDN127_RS04080)

14. ATP:dUDP phosphotransferase, EC 2.7.4.6
   ATP + dUDP ⇌ ADP + dUTP  (cytosol)
   Genes: BBIDN127_RS02305

15. P1,P4-bis(5'-uridyl)-tetraphosphate uridylohydrolase, EC 3.6.1.17
   H2O + UppppU → UTP + H+ + UMP  (cytosol)
   Genes: BBIDN127_RS01845

16. UTP:L-glutamine amido-ligase (ADP-forming), EC 6.3.4.2
   H2O + ATP + L-Glutamine + UTP → ADP + Phosphate + L-Glutamate + CTP + 2 H+  (cytosol)
   Genes: BBIDN127_RS02845

17. UTP:cytidine 5'-phosphotransferase, EC 2.7.1.48
   UTP + Cytidine ⇌ UDP + CMP + H+  (cytosol)
   Genes: BBIDN127_RS00075

18. ATP:UDP phosphotransferase, EC 2.7.4.6
   ATP + UDP ⇌ ADP + UTP  (cytosol)
   Genes: BBIDN127_RS02305

19. ATP:cytidine 5'-phosphotransferase, EC 2.7.1.-, 2.7.1.213, 2.7.1.48
   ATP + Cytidine ⇌ ADP + CMP + H+  (cytosol)
   Genes: BBIDN127_RS00075

20. ATP:thymidine 5'-phosphotransferase, EC 2.7.1.21
   ATP + Thymidine ⇌ ADP + H+ + dTMP  (cytosol)
   Genes: BBIDN127_RS03965

21. ATP:dTMP phosphotransferase, EC 2.7.4.12, 2.7.4.13, 2.7.4.9
   ATP + H+ + dTMP ⇌ ADP + dTDP  (cytosol)
   Genes: BBIDN127_RS03975

22. ATP:dTDP phosphotransferase, EC 2.7.4.6
   ATP + dTDP ⇌ ADP + TTP  (cytosol)
   Genes: BBIDN127_RS02305

23. Deoxycytidine aminohydrolase, EC 3.5.4.14, 3.5.4.5
   H2O + H+ + Deoxycytidine → NH3 + Deoxyuridine  (cytosol)
   Genes: BBIDN127_RS03075

24. ATP:deoxyuridine 5'-phosphotransferase, EC 2.7.1.21
   ATP + Deoxyuridine ⇌ ADP + H+ + dUMP  (cytosol)
   Genes: BBIDN127_RS03965

25. 5,10-methylenetetrahydrofolate,NADPH:dUMP C-methyltransferase, EC 2.1.1.148
   5-10-Methylenetetrahydrofolate + dUMP + FADH2 → FAD + H+ + Tetrahydrofolate + dTMP  (cytosol)

26. Cytidine aminohydrolase, EC 3.5.4.5
   H2O + H+ + Cytidine → NH3 + Uridine  (cytosol)
   Genes: BBIDN127_RS03075

27. (S)-Dihydroorotate amidohydrolase, EC 3.5.2.3
   H+ + N-Carbamoyl-L-aspartate → H2O + S-Dihydroorotate  (cytosol)

28. (S)-dihydroorotate:fumarate oxidoreductase, EC 1.3.3.1, 1.3.98.1
   O2 + S-Dihydroorotate → H2O2 + Orotate  (cytosol)

29. Orotidine-5'-phosphate:diphosphate phospho-alpha-D-ribosyl-transferase, EC 2.4.2.10
   PRPP + Orotate → PPi + H+ + Orotidylic acid  (cytosol)

30. orotidine-5'-phosphate carboxy-lyase (UMP-forming), EC 4.1.1.23
   H+ + Orotidylic acid → CO2 + UMP  (cytosol)

Genes: BBIDN127_RS04100, BBIDN127_RS00625, BBIDN127_RS02305, BBIDN127_RS00075, BBIDN127_RS03965, BBIDN127_RS04025, BBIDN127_RS00060, BBIDN127_RS00090, BBIDN127_RS00630, BBIDN127_RS04080, BBIDN127_RS02845, BBIDN127_RS01845, BBIDN127_RS03075, BBIDN127_RS03975, BBIDN127_RS02555